Organism: Canis familiaris

Inferred computationally, by protein orthology, from the curated human pathway; names of forms and residue numbers follow that pathway's proteins.

Steps, following the curated links (steps without a link are placed after those that make their inputs):

(1) DPH2 transfers a 3-amino-3-carboxypropyl group from AdoMet to residue 715 of nascent EEF2
Inputs: SAM + EEF2
Outputs: aminocarboxypropyl EEF2 + MTAD
Compartment: cytosol
Enzyme or catalyst: DPH1:DPH2:DPH3, 2-(3-amino-3-carboxypropyl)histidine synthase activity (active unit: DPH2) (EC 2.5.1.108)
Where:
  SAM = S-adenosyl-L-methionine zwitterion
  aminocarboxypropyl EEF2: with modified L-histidine residue at 715
  MTAD = 5'-S-methyl-5'-thioadenosine
  DPH1:DPH2:DPH3 = complex of DPH3, OVCA2, DPH2
Evidence (PubMed): 23971743, 24422557, 20559380, 18627462, 15485916, 23645155
Leads to: step 2

(2) DPH5 transfers four methyl groups from AdoMet to aminocarboxypropyl EEF2
Inputs: 4 SAM + aminocarboxypropyl EEF2
Outputs: Me-diphthine EEF2 + 4 SAH
Compartment: cytosol
Enzyme or catalyst: DPH5, diphthine methyl ester synthase activity (EC 2.1.1.314)
Where:
  Me-diphthine EEF2: with modified L-histidine residue at 715
  SAH = S-adenosyl-L-homocysteine zwitterion
Evidence (PubMed): 15485916, 1508200, 3346227

(3) DPH6 ligates ammonium to diphthine-EEF2
Inputs: NH4+ + ATP + diphthine EEF2
Outputs: EEF2 {dipthamide at 715} + PPi + AMP
Compartment: cytosol
Enzyme or catalyst: DPH6, diphthine-ammonia ligase activity (EC 6.3.1.14)
Where:
  diphthine EEF2: with modified L-histidine residue at 715
Evidence (PubMed): 23169644, 23486472, 23468660

Participating genes (6): DPH2, DPH3, DPH5, DPH6, EEF2, OVCA2

These steps make up the pathway: Synthesis of diphthamide-EEF2
Reactome R-CFA-5358493; GO: protein histidyl modification to diphthamide (GO:0017183)

Part of: Gamma carboxylation, hypusinylation, hydroxylation, and arylsulfatase activation

Evidence (PubMed): 25352115, 23971743, 20040, 23468660, 721806, 24739148, 15485916, 164179